# Phosphotransferase system (PTS) - Lancefieldella parvula
KEGG pathway apv02060
Organism: Lancefieldella parvula (Prokaryotes > Bacteria > Actinomycetota > Lancefieldella)
Genes are placed on KEGG's reference pathway by orthology. The organism may not use every step.
Class: Environmental Information Processing > Membrane transport

Interactions and regulation (reference wiring, genes placed by orthology)
- Key: -> activation, -| inhibition, => induced expression, =| repressed expression, --- binding, -+- dissociation, ..> indirect effect, -/- lost interaction, ... state change.
- Apar_0600 [ptsI] -> Apar_0876 [ptsH] (phosphorylation)
- Apar_0876 [ptsH] -> Apar_0904 [crr]/Apar_1077 [crr]; Apar_1198 [scrA]; the complex of Apar_1335 [treB] + Apar_0904 [crr]/Apar_1077 [crr]; the complex of Apar_0079 [celB]/Apar_1256 [celB] + Apar_0080 [celA]/Apar_1257 [celA] + Apar_0081 [celC]; the complex of Apar_0466 [manZ] + Apar_0465 [manY]/Apar_1315 [manY] + Apar_0464 [manX]; the complex of Apar_1066 [agaV] + Apar_1064 [agaE] + Apar_1065 [agaW] + Apar_1317 [agaF]/Apar_1068 [agaF]; Apar_1317 [agaF]/Apar_1068 [agaF]; the complex of Apar_0151 [gatB] + Apar_0152 [gatC] + Apar_0154 [gatA]; the complex of Apar_0326 [ulaA]/Apar_1284 [ulaA]/Apar_0170 [ulaA] + Apar_0325 [ulaC]/Apar_1286 [ulaC] + Apar_0327 [ulaB]/Apar_1285 [ulaB]/Apar_0171 [ulaB] (phosphorylation)
- Apar_0904 [crr]/Apar_1077 [crr] is linked to D-Glucose 6-phosphate (relation type not given)
- The complex of Apar_0466 [manZ] + Apar_0465 [manY]/Apar_1315 [manY] + Apar_0464 [manX] is linked to D-Mannose 6-phosphate (relation type not given)
- Apar_0904 [crr]/Apar_1077 [crr] is linked to Maltose 6'-phosphate/D-Glucose 6-phosphate (relation type not given)
- Apar_1198 [scrA] is linked to Sucrose 6-phosphate (relation type not given)
- Apar_0904 [crr]/Apar_1077 [crr] is linked to Arbutin 6-phosphate/Salicin 6-phosphate/6-Phospho-beta-D-glucosyl-(1,4)-D-glucose (relation type not given)
- Apar_1317 [agaF]/Apar_1068 [agaF] is linked to D-Galactosamine 6-phosphate (relation type not given)
- The complex of Apar_1066 [agaV] + Apar_1064 [agaE] + Apar_1065 [agaW] + Apar_1317 [agaF]/Apar_1068 [agaF] is linked to N-Acetyl-D-galactosamine 6-phosphate (relation type not given)
- Apar_0904 [crr]/Apar_1077 [crr] is linked to N-Acetylmuramic acid 6-phosphate (relation type not given)
- The complex of Apar_1335 [treB] + Apar_0904 [crr]/Apar_1077 [crr] is linked to alpha,alpha'-Trehalose 6-phosphate (relation type not given)
- The complex of Apar_0151 [gatB] + Apar_0152 [gatC] + Apar_0154 [gatA] is linked to Galactitol 1-phosphate (relation type not given)
- The complex of Apar_0326 [ulaA]/Apar_1284 [ulaA]/Apar_0170 [ulaA] + Apar_0325 [ulaC]/Apar_1286 [ulaC] + Apar_0327 [ulaB]/Apar_1285 [ulaB]/Apar_0171 [ulaB] is linked to L-Ascorbate 6-phosphate (relation type not given)
- The complex of Apar_0079 [celB]/Apar_1256 [celB] + Apar_0080 [celA]/Apar_1257 [celA] + Apar_0081 [celC] is linked to N,N'-Diacetylchitobiose 6'-phosphate/6-Phospho-beta-D-glucosyl-(1,4)-D-glucose (relation type not given)
- Apar_0876 [ptsH] -> Apar_0321 [fruA]/Apar_1119 [fruB] (phosphorylation)
- D-Glucose is linked to Apar_0904 [crr]/Apar_1077 [crr] (relation type not given)
- D-Mannose is linked to the complex of Apar_0466 [manZ] + Apar_0465 [manY]/Apar_1315 [manY] + Apar_0464 [manX] (relation type not given)
- Apar_1252 [fruK]/Apar_0599 [fruK] is linked to beta-D-Fructose 1,6-bisphosphate (relation type not given)
- Maltose/D-Glucose is linked to Apar_0904 [crr]/Apar_1077 [crr] (relation type not given)
- Sucrose is linked to Apar_1198 [scrA] (relation type not given)
- Arbutin/Salicin/Cellobiose is linked to Apar_0904 [crr]/Apar_1077 [crr] (relation type not given)
- N-Acetyl-D-galactosamine is linked to the complex of Apar_1066 [agaV] + Apar_1064 [agaE] + Apar_1065 [agaW] + Apar_1317 [agaF]/Apar_1068 [agaF] (relation type not given)
- D-Galactosamine is linked to Apar_1317 [agaF]/Apar_1068 [agaF] (relation type not given)
- alpha,alpha-Trehalose is linked to the complex of Apar_1335 [treB] + Apar_0904 [crr]/Apar_1077 [crr] (relation type not given)
- N-Acetylmuramate is linked to Apar_0904 [crr]/Apar_1077 [crr] (relation type not given)
- Galactitol is linked to the complex of Apar_0151 [gatB] + Apar_0152 [gatC] + Apar_0154 [gatA] (relation type not given)
- Ascorbate is linked to the complex of Apar_0326 [ulaA]/Apar_1284 [ulaA]/Apar_0170 [ulaA] + Apar_0325 [ulaC]/Apar_1286 [ulaC] + Apar_0327 [ulaB]/Apar_1285 [ulaB]/Apar_0171 [ulaB] (relation type not given)
- Cellobiose/Chitobiose is linked to the complex of Apar_0079 [celB]/Apar_1256 [celB] + Apar_0080 [celA]/Apar_1257 [celA] + Apar_0081 [celC] (relation type not given)

Genes
- Apar_0600: phosphoenolpyruvate-protein phosphotransferase [K08483; EC 2.7.3.9]
- Apar_0876: Phosphotransferase system, phosphocarrier protein HPr [K02784]
- Apar_0904: PTS system, glucose subfamily, IIA subunit [K02777; EC 2.7.1.-]
- Apar_1077: PTS system, glucose subfamily, IIA subunit [K02777; EC 2.7.1.-]
- Apar_1198: phosphotransferase system EIIC [K02810; EC 2.7.1.211]
- Apar_1335: PTS system, trehalose-specific IIBC subunit [K02819; EC 2.7.1.201]
- Apar_0081: phosphotransferase system PTS lactose/cellobiose-specific IIA subunit [K02759; EC 2.7.1.196, 2.7.1.205]
- Apar_0080: phosphotransferase system lactose/cellobiose-specific IIB subunit [K02760; EC 2.7.1.196, 2.7.1.205]
- Apar_1257: phosphotransferase system lactose/cellobiose-specific IIB subunit [K02760; EC 2.7.1.196, 2.7.1.205]
- Apar_0079: PTS system, lactose/cellobiose family IIC subunit [K02761]
- Apar_1256: PTS system, lactose/cellobiose family IIC subunit [K02761]
- Apar_0464: Protein-N(pi)-phosphohistidine--sugar phosphotransferase [K02794; EC 2.7.1.191]
- Apar_0465: phosphotransferase system PTS sorbose-specific IIC subunit [K02795]
- Apar_1315: phosphotransferase system PTS sorbose-specific IIC subunit [K02795]
- Apar_0466: PTS system, mannose/fructose/sorbose family, IID subunit [K02796]
- Apar_1317: PTS system fructose subfamily IIA component [K02744; EC 2.7.1.-]
- Apar_1068: PTS system fructose subfamily IIA component [K02744; EC 2.7.1.-]
- Apar_1066: PTS system, mannose/fructose/sorbose family, IIB subunit [K02745; EC 2.7.1.-]
- Apar_1065: phosphotransferase system PTS sorbose-specific IIC subunit [K02746]
- Apar_1064: PTS system mannose/fructose/sorbose family IID component [K02747]
- Apar_0154: putative PTS IIA-like nitrogen-regulatory protein PtsN [K02773; EC 2.7.1.200]
- Apar_0151: phosphotransferase system lactose/cellobiose-specific IIB subunit [K02774; EC 2.7.1.200]
- Apar_0152: PTS system Galactitol-specific IIC component [K02775]
- Apar_0325: putative PTS IIA-like nitrogen-regulatory protein PtsN [K02821; EC 2.7.1.194]
- Apar_1286: putative PTS IIA-like nitrogen-regulatory protein PtsN [K02821; EC 2.7.1.194]
- Apar_0327: phosphotransferase system lactose/cellobiose-specific IIB subunit [K02822; EC 2.7.1.194]
- Apar_1285: phosphotransferase system lactose/cellobiose-specific IIB subunit [K02822; EC 2.7.1.194]
- Apar_0171: phosphotransferase system lactose/cellobiose-specific IIB subunit [K02822; EC 2.7.1.194]
- Apar_0326: putative sugar-specific permease SgaT/UlaA [K03475]
- Apar_1284: putative sugar-specific permease SgaT/UlaA [K03475]
- Apar_0170: putative sugar-specific permease SgaT/UlaA [K03475]
- Apar_0321: PTS system, fructose subfamily, IIC subunit [K02770; EC 2.7.1.202]
- Apar_1119: putative PTS IIA-like nitrogen-regulatory protein PtsN [K02768; EC 2.7.1.202]
- Apar_1252: 1-phosphofructokinase [K00882; EC 2.7.1.56]
- Apar_0599: 1-phosphofructokinase [K00882; EC 2.7.1.56]
